Pathway: Oxytocin signaling pathway - Arvicola amphibius (Eurasian water vole)
KEGG pathway aamp04921
Organism: Arvicola amphibius (Eurasian water vole) (Eukaryotes > Animals > Mammals > Rodents)
Projected from a reference pathway through KEGG orthologs, so not all of it need apply to this organism.
Class: Organismal Systems > Endocrine system

Oxytocin (OT) is a nonapeptide synthesized by the magno-cellular neurons located in the supraoptic (SON) and paraventricular (PVN) nuclei of the hypothalamus. It exerts a wide variety of central and peripheral effects. However, its best-known and most well-established roles are stimulation of uterine contractions during parturition and milk release during lactation. Oxytocin also influences cardiovascular regulation and various social behaviors. The actions of OT are all mediated by one type of OT receptor (OTR). This is a transmembrane receptor belonging to the G-protein-coupled receptor superfamily. The main signaling pathway is the Gq/PLC/Ins3 pathway, but the MAPK and the RhoA/Rho kinase pathways are also activated, contributing to increased prostaglandin production and direct contractile effect on myometrial cells. In the cardiovascular system, OTR is associated with the ANP-cGMP and NO-cGMP pathways, which reduce the force and rate of contraction and increase vasodilatation.

[Interactions and regulation (reference wiring, genes placed by orthology)]
- Map2k5 activates Mapk7 by phosphorylation.
- Mapk7 induces expression of Ptgs2, Mef2c, Jun, Ccnd1, Fos and Elk1.
- Oxt activates Oxtr.
- Oxtr activates 119812597 [GNAQ], Gnas/119814944 [GNAS], Gnai3 group (Gnai3, Gnai2, Gnai1, Gnao1, 119804038 [GNAI]) and Cacna1c group (Cacna1c, Cacna1d, Cacna1f, Cacna1s, Cacnb1, Cacnb2, Cacnb3, Cacnb4, Cacna2d1, Cacna2d2, Cacna2d3, Cacna2d4, Cacng1, Cacng2, Cacng3, Cacng4, Cacng5, Cacng6, Cacng7, Cacng8).
- Oxtr indirectly activates Rhoa/119807840 [RHOA].
- 119812597 [GNAQ] activates Hras group (Hras, Kras, Nras, 119804230 [KRAS]) and Plcb2 group (Plcb2, Plcb1, Plcb4, Plcb3).
- 119812597 [GNAQ] inhibits Kcnj2 group (Kcnj2, Kcnj12, Kcnj4, Kcnj14).
- Hras group activates Raf1/119805902 [RAF1].
- Raf1/119805902 [RAF1] activates Map2k1/Map2k2 by phosphorylation.
- Map2k1/Map2k2 activates Mapk1/Mapk3 by phosphorylation.
- Mapk1/Mapk3 activates Pla2g4a group (Pla2g4a, Pla2g4f, Pla2g4e, Pla2g4d, 119820365 [PLA2G4], 119814209 [PLA2G4]) by phosphorylation.
- Mapk1/Mapk3 induces expression of Ptgs2, Mef2c, Jun, Ccnd1, Fos and Elk1.
- Pla2g4a group activates Arachidonate.
- Plcb2 group activates Diacylglycerol and D-myo-Inositol 1,4,5-trisphosphate.
- D-myo-Inositol 1,4,5-trisphosphate activates Itpr1/Itpr2/Itpr3.
- Diacylglycerol activates Prkca/Prkcb/Prkcg.
- Prkca/Prkcb/Prkcg activates Cd38 and Eef2k.
- Prkca/Prkcb/Prkcg activates Raf1/119805902 [RAF1] by phosphorylation.
- Cd38 activates Cyclic ADP-ribose.
- Cyclic ADP-ribose activates Trpm2 and Ryr1/Ryr2/Ryr3.
- Eef2k inhibits Eef2 by phosphorylation.
- Rhoa/119807840 [RHOA] activates Rock1/Rock2.
- Rock1/Rock2 inhibits Ppp1ca group (Ppp1ca, Ppp1cc, Ppp1cb, Ppp1r12a, Ppp1r12b, Ppp1r12c, 119804974 [PPP1C]) by phosphorylation.
- Ppp1ca group activates Myl6b group (Myl6b, Myl6, Myl9, 119824220 [MYL6], 119819395 [MYL6]) by dephosphorylation.
- Gnai3 group activates Kcnj3 group (Kcnj3, Kcnj6, Kcnj9, Kcnj5).
- Gnai3 group inhibits Adcy1 group (Adcy1, Adcy2, Adcy3, Adcy4, Adcy5, Adcy6, Adcy7, Adcy8, Adcy9).
- Gnai3 group indirectly activates Plcb2 group, Pik3cg/Pik3r5/Pik3r6 and Src.
- Adcy1 group activates 3',5'-Cyclic AMP.
- 3',5'-Cyclic AMP activates Prkacb/Prkaca.
- Pik3cg/Pik3r5/Pik3r6 indirectly activates Egfr.
- Egfr indirectly activates Mapk1/Mapk3.
- Mapk1/Mapk3 induces expression of Cdkn1a.
- Plcb2 group indirectly activates Egfr.
- Src indirectly activates Egfr.
- Gnas/119814944 [GNAS] activates Adcy1 group.
- Calcium cation activates Prkca/Prkcb/Prkcg and Calm3 group (Calm3, Calm2, Calml4, Calml3, Calm1, 119809106 [CALM], 119815477 [CALM], 119817552 [CALM]).
- Calm3 group activates Ppp3ca group (Ppp3ca, Ppp3cb, Ppp3cc, Ppp3r1, Ppp3r2), Camkk2, Camk1g group (Camk1g, Camk1, Camk2g, Camk2d, Camk2b, Camk2a, Camk4) and Mylk2 group (Mylk2, Mylk4, Mylk3, Mylk).
- Ppp3ca group activates Nfatc1 group (Nfatc1, Nfatc2, Nfatc3, Nfatc4) by dephosphorylation.
- Nfatc1 group induces expression of Ptgs2, Rgs2 and Rcan1.
- Camk1g group activates Nos3.
- Nos3 activates Nitric oxide.
- Nitric oxide activates Gucy1a2 group (Gucy1a2, Gucy1a1, Gucy1b1, 119799813 [GUCY1B]).
- Gucy1a2 group activates 3',5'-Cyclic GMP.
- Camkk2 activates Prkaa2 group (Prkaa2, Prkaa1, Prkab2, Prkab1, Prkag3, Prkag1, Prkag2).
- Mylk2 group activates Myl6b group by phosphorylation.
- Nppa activates Npr1/Npr2.
- Npr1/Npr2 activates 3',5'-Cyclic GMP.
- Actg1/Actb binds Myl6b group.

[Genes]
- Oxt (119815562): oxytocin-neurophysin 1 [K05243]
- Oxtr (119808366): oxytocin receptor [K04229]
- 119812597: guanine nucleotide-binding protein G(q) subunit alpha [K04634]
- Hras (119800249): GTPase HRas isoform X1 [K02833]
- 119804230: GTPase KRas [K07827]
- Kras (119806318): GTPase KRas isoform X1 [K07827]
- Nras (119801497): GTPase NRas [K07828]
- Raf1 (119808272): RAF proto-oncogene serine/threonine-protein kinase isoform X1 [K04366; EC 2.7.11.1]
- 119805902: RAF proto-oncogene serine/threonine-protein kinase [K04366; EC 2.7.11.1]
- Map2k1 (119809903): dual specificity mitogen-activated protein kinase kinase 1 [K04368; EC 2.7.12.2]
- Map2k2 (119827491): dual specificity mitogen-activated protein kinase kinase 2 [K04369; EC 2.7.12.2]
- Mapk1 (119824680): mitogen-activated protein kinase 1 [K04371; EC 2.7.11.24]
- Mapk3 (119813356): mitogen-activated protein kinase 3 [K04371; EC 2.7.11.24]
- Pla2g4a (119827616): cytosolic phospholipase A2 [K16342; EC 3.1.1.4]
- Pla2g4f (119815214): cytosolic phospholipase A2 zeta [K16342; EC 3.1.1.4]
- Pla2g4e (119815600): cytosolic phospholipase A2 epsilon isoform X1 [K16342; EC 3.1.1.4]
- Pla2g4d (119815216): cytosolic phospholipase A2 delta [K16342; EC 3.1.1.4]
- 119820365: cytosolic phospholipase A2 [K16342; EC 3.1.1.4]
- 119814209: cytosolic phospholipase A2 [K16342; EC 3.1.1.4]
- Ptgs2 (119827843): prostaglandin G/H synthase 2 [K11987; EC 1.14.99.1]
- Map2k5 (119808775): dual specificity mitogen-activated protein kinase kinase 5 isoform X1 [K04463; EC 2.7.12.2]
- Mapk7 (119812382): mitogen-activated protein kinase 7 isoform X1 [K04464; EC 2.7.11.24]
- Jun (119816694): transcription factor AP-1 [K04448]
- Fos (119819161): proto-oncogene c-Fos [K04379]
- Mef2c (119810346): myocyte-specific enhancer factor 2C isoform X1 [K04454]
- Ccnd1 (119827335): G1/S-specific cyclin-D1 [K04503]
- Elk1 (119804537): ETS domain-containing protein Elk-1 isoform X1 [K04375]
- Ryr1 (119820756): ryanodine receptor 1 isoform X1 [K04961]
- Ryr2 (119817089): ryanodine receptor 2 [K04962]
- Ryr3 (119815223): ryanodine receptor 3 [K04963]
- Cd38 (119804718): ADP-ribosyl cyclase/cyclic ADP-ribose hydrolase 1 [K01242; EC 3.2.2.6, 2.4.99.20]
- Trpm2 (119822795): transient receptor potential cation channel subfamily M member 2 isoform X1 [K04977; EC 3.6.1.13]
- Kcnj2 (119812883): inward rectifier potassium channel 2 [K04996]
- Kcnj12 (119813219): ATP-sensitive inward rectifier potassium channel 12 isoform X1 [K05005]
- Kcnj4 (119823525): inward rectifier potassium channel 4 [K04998]
- Kcnj14 (119803020): ATP-sensitive inward rectifier potassium channel 14 [K05007]
- Plcb2 (119814344): 1-phosphatidylinositol 4,5-bisphosphate phosphodiesterase beta-2 isoform X1 [K05858; EC 3.1.4.11]
- Plcb1 (119814366): 1-phosphatidylinositol 4,5-bisphosphate phosphodiesterase beta-1 isoform X1 [K05858; EC 3.1.4.11]
- Plcb4 (119814933): 1-phosphatidylinositol 4,5-bisphosphate phosphodiesterase beta-4 [K05858; EC 3.1.4.11]
- Plcb3 (119824882): 1-phosphatidylinositol 4,5-bisphosphate phosphodiesterase beta-3 [K05858; EC 3.1.4.11]
- Prkca (119812144): protein kinase C alpha type [K02677; EC 2.7.11.13]
- Prkcb (119822917): protein kinase C beta type isoform X1 [K19662; EC 2.7.11.13]
- Prkcg (119820784): protein kinase C gamma type [K19663; EC 2.7.11.13]
- Eef2k (119819541): eukaryotic elongation factor 2 kinase [K08292; EC 2.7.11.20]
- Eef2 (119801116): elongation factor 2 [K03234]
- Cacna1c (119806908): voltage-dependent L-type calcium channel subunit alpha-1C isoform X1 [K04850]
- Cacna1d (119828004): voltage-dependent L-type calcium channel subunit alpha-1D isoform X1 [K04851]
- Cacna1f (119804579): voltage-dependent L-type calcium channel subunit alpha-1F [K04853]
- Cacna1s (119827234): voltage-dependent L-type calcium channel subunit alpha-1S isoform X1 [K04857]
- Cacnb1 (119811413): voltage-dependent L-type calcium channel subunit beta-1 [K04862]
- Cacnb2 (119816251): voltage-dependent L-type calcium channel subunit beta-2 isoform X1 [K04863]
- Cacnb3 (119822706): voltage-dependent L-type calcium channel subunit beta-3 [K04864]
- Cacnb4 (119818715): voltage-dependent L-type calcium channel subunit beta-4 [K04865]
- Cacna2d1 (119803844): voltage-dependent calcium channel subunit alpha-2/delta-1 isoform X1 [K04858]
- Cacna2d2 (119809135): voltage-dependent calcium channel subunit alpha-2/delta-2 isoform X1 [K04859]
- Cacna2d3 (119828041): LOW QUALITY PROTEIN: voltage-dependent calcium channel subunit alpha-2/delta-3 [K04860]
- Cacna2d4 (119807657): voltage-dependent calcium channel subunit alpha-2/delta-4 isoform X1 [K04861]
- Cacng1 (119811062): voltage-dependent calcium channel gamma-1 subunit [K04866]
- Cacng2 (119823550): voltage-dependent calcium channel gamma-2 subunit isoform X1 [K04867]
- Cacng3 (119801197): voltage-dependent calcium channel gamma-3 subunit [K04868]
- Cacng4 (119813331): voltage-dependent calcium channel gamma-4 subunit [K04869]
- Cacng5 (119813480): voltage-dependent calcium channel gamma-5 subunit [K04870]
- Cacng6 (119822029): voltage-dependent calcium channel gamma-6 subunit isoform X1 [K04871]
- Cacng7 (119821623): voltage-dependent calcium channel gamma-7 subunit [K04872]
- Cacng8 (119821396): voltage-dependent calcium channel gamma-8 subunit [K04873]
- Itpr1 (119806390): inositol 1,4,5-trisphosphate receptor type 1 isoform X1 [K04958]
- Itpr2 (119806213): LOW QUALITY PROTEIN: inositol 1,4,5-trisphosphate receptor type 2 [K04959]
- Itpr3 (119823109): inositol 1,4,5-trisphosphate receptor type 3 [K04960]
- Calm3 (119821021): calmodulin-3 [K02183]
- Calm2 (119808332): calmodulin-2 [K02183]
- Calml4 (119808754): calmodulin-like protein 4 [K02183]
- 119809106: calmodulin-1 [K02183]
- 119815477: calmodulin-1 [K02183]
- Calml3 (119817551): calmodulin-like protein 3 [K02183]
- 119817552: calmodulin-4-like [K02183]
- Calm1 (119818370): calmodulin-1 [K02183]
- Ppp3ca (119800939): serine/threonine-protein phosphatase 2B catalytic subunit alpha isoform [K04348; EC 3.1.3.16]
- Ppp3cb (119800012): serine/threonine-protein phosphatase 2B catalytic subunit beta isoform isoform X1 [K04348; EC 3.1.3.16]
- Ppp3cc (119800123): serine/threonine-protein phosphatase 2B catalytic subunit gamma isoform isoform X1 [K04348; EC 3.1.3.16]
- Ppp3r1 (119823004): calcineurin subunit B type 1 [K06268]
- Ppp3r2 (119826596): calcineurin subunit B type 2 [K06268]
- Nfatc1 (119814795): nuclear factor of activated T-cells, cytoplasmic 1 isoform X1 [K04446]
- Nfatc2 (119815528): nuclear factor of activated T-cells, cytoplasmic 2 isoform X1 [K17332]
- Nfatc3 (119801672): nuclear factor of activated T-cells, cytoplasmic 3 isoform X1 [K17333]
- Nfatc4 (119800411): nuclear factor of activated T-cells, cytoplasmic 4 isoform X1 [K17334]
- Rgs2 (119827688): regulator of G-protein signaling 2 [K18154]
- Rcan1 (119825307): calcipressin-1 isoform X1 [K17901]
- Camkk2 (119824700): calcium/calmodulin-dependent protein kinase kinase 2 isoform X1 [K07359; EC 2.7.11.17]
- Prkaa2 (119816370): 5'-AMP-activated protein kinase catalytic subunit alpha-2 isoform X1 [K07198; EC 2.7.11.31]
- Prkaa1 (119810200): 5'-AMP-activated protein kinase catalytic subunit alpha-1 isoform X1 [K07198; EC 2.7.11.31]
- Prkab2 (119801352): 5'-AMP-activated protein kinase subunit beta-2 isoform X1 [K07199]
- Prkab1 (119825157): 5'-AMP-activated protein kinase subunit beta-1 [K07199]
- Prkag3 (119820999): 5'-AMP-activated protein kinase subunit gamma-3 [K07200]
- Prkag1 (119822790): 5'-AMP-activated protein kinase subunit gamma-1 isoform X1 [K07200]
- Prkag2 (119806497): 5'-AMP-activated protein kinase subunit gamma-2 isoform X1 [K07200]
- Camk1g (119827641): calcium/calmodulin-dependent protein kinase type 1G [K08794; EC 2.7.11.17]
- Camk1 (119806937): calcium/calmodulin-dependent protein kinase type 1 isoform X1 [K08794; EC 2.7.11.17]
- Camk2g (119800462): calcium/calmodulin-dependent protein kinase type II subunit gamma isoform X1 [K04515; EC 2.7.11.17]
- Camk2d (119800784): calcium/calmodulin-dependent protein kinase type II subunit delta isoform X1 [K04515; EC 2.7.11.17]
- Camk2b (119808786): calcium/calmodulin-dependent protein kinase type II subunit beta isoform X1 [K04515; EC 2.7.11.17]
- Camk2a (119814221): calcium/calmodulin-dependent protein kinase type II subunit alpha isoform X1 [K04515; EC 2.7.11.17]
- Camk4 (119814676): calcium/calmodulin-dependent protein kinase type IV [K05869; EC 2.7.11.17]
- Nos3 (119807052): LOW QUALITY PROTEIN: nitric oxide synthase, endothelial [K13242; EC 1.14.13.39]
- Gucy1a2 (119810266): guanylate cyclase soluble subunit alpha-2 [K12318; EC 4.6.1.2]
- Gucy1a1 (119826642): guanylate cyclase soluble subunit alpha-1 [K12318; EC 4.6.1.2]
- 119799813: guanylate cyclase soluble subunit beta-2-like [K12319; EC 4.6.1.2]
- Gucy1b1 (119826827): guanylate cyclase soluble subunit beta-1 [K12319; EC 4.6.1.2]
- Nppa (119817163): natriuretic peptides A [K12334]
- Npr1 (119801342): atrial natriuretic peptide receptor 1 isoform X1 [K12323; EC 4.6.1.2]
- Npr2 (119826330): atrial natriuretic peptide receptor 2 isoform X1 [K12324; EC 4.6.1.2]
- Mylk2 (119815079): myosin light chain kinase 2, skeletal/cardiac muscle isoform X1 [K00907; EC 2.7.11.18]
- Mylk4 (119817116): myosin light chain kinase family member 4 [K00907; EC 2.7.11.18]
- Mylk3 (119802026): myosin light chain kinase 3 [K00907; EC 2.7.11.18]
- Mylk (119824616): myosin light chain kinase, smooth muscle isoform X1 [K00907; EC 2.7.11.18]
- Myl6b (119803540): myosin light chain 6B [K12751]
- Myl6 (119803541): myosin light polypeptide 6 isoform X1 [K12751]
- 119824220: myosin light polypeptide 6-like [K12751]
- 119819395: LOW QUALITY PROTEIN: myosin light chain 6B-like [K12751]
- Myl9 (119814192): myosin regulatory light polypeptide 9 isoform X1 [K12755]
- Actg1 (119811081): actin, cytoplasmic 2 [K05692]
- Actb (119825660): actin, cytoplasmic 1 [K05692]
- 119807840: Ras homolog gene family, member A [K04513]
- Rhoa (119810493): transforming protein RhoA [K04513]
- Rock1 (119814203): rho-associated protein kinase 1 isoform X1 [K04514; EC 2.7.11.39]
- Rock2 (119807701): rho-associated protein kinase 2 isoform X1 [K17388; EC 2.7.11.39]
- Ppp1ca (119801984): serine/threonine-protein phosphatase PP1-alpha catalytic subunit [K06269; EC 3.1.3.16]
- 119804974: serine/threonine-protein phosphatase PP1-gamma catalytic subunit-like [K06269; EC 3.1.3.16]
- Ppp1cc (119825387): serine/threonine-protein phosphatase PP1-gamma catalytic subunit [K06269; EC 3.1.3.16]
- Ppp1cb (119807529): serine/threonine-protein phosphatase PP1-beta catalytic subunit [K06269; EC 3.1.3.16]
- Ppp1r12a (119803249): protein phosphatase 1 regulatory subunit 12A isoform X1 [K06270]
- Ppp1r12b (119827265): protein phosphatase 1 regulatory subunit 12B isoform X1 [K12329]
- Ppp1r12c (119821031): protein phosphatase 1 regulatory subunit 12C isoform X1 [K17457]
- Gnas (119814107): guanine nucleotide-binding protein G(s) subunit alpha isoforms XLas isoform X1 [K04632]
- 119814944: guanine nucleotide-binding protein G(s) subunit alpha [K04632]
- Adcy1 (119800365): adenylate cyclase type 1 [K08041; EC 4.6.1.1]
- Adcy2 (119809754): adenylate cyclase type 2 [K08042; EC 4.6.1.1]
- Adcy3 (119807554): adenylate cyclase type 3 isoform X1 [K08043; EC 4.6.1.1]
- Adcy4 (119800380): adenylate cyclase type 4 [K08044; EC 4.6.1.1]
- Adcy5 (119824190): adenylate cyclase type 5 [K08045; EC 4.6.1.1]
- Adcy6 (119822579): adenylate cyclase type 6 isoform X1 [K08046; EC 4.6.1.1]
- Adcy7 (119801694): adenylate cyclase type 7 isoform X1 [K08047; EC 4.6.1.1]
- Adcy8 (119823121): adenylate cyclase type 8 isoform X1 [K08048; EC 4.6.1.1]
- Adcy9 (119811771): adenylate cyclase type 9 isoform X1 [K08049; EC 4.6.1.1]
- Prkacb (119800975): LOW QUALITY PROTEIN: cAMP-dependent protein kinase catalytic subunit beta [K04345; EC 2.7.11.11]
- Prkaca (119802004): cAMP-dependent protein kinase catalytic subunit alpha [K04345; EC 2.7.11.11]
- Gnai3 (119800621): guanine nucleotide-binding protein G(i) subunit alpha-3 [K04630]
- Gnai2 (119809628): guanine nucleotide-binding protein G(i) subunit alpha-2 [K04630]
- Gnai1 (119803872): guanine nucleotide-binding protein G(i) subunit alpha-1 isoform X1 [K04630]
- 119804038: guanine nucleotide-binding protein G(i) subunit alpha-2-like [K04630]
- Gnao1 (119802270): guanine nucleotide-binding protein G(o) subunit alpha isoform X1 [K04534]
- Pik3cg (119819055): phosphatidylinositol 4,5-bisphosphate 3-kinase catalytic subunit gamma isoform [K21289; EC 2.7.1.153]
- Pik3r5 (119812089): phosphoinositide 3-kinase regulatory subunit 5 [K21290]
- Pik3r6 (119812321): phosphoinositide 3-kinase regulatory subunit 6 isoform X1 [K21290]
- Src (119814345): proto-oncogene tyrosine-protein kinase Src [K05704; EC 2.7.10.2]
- Kcnj3 (119819537): G protein-activated inward rectifier potassium channel 1 [K04997]
- Kcnj6 (119825382): G protein-activated inward rectifier potassium channel 2 [K05000]
- Kcnj9 (119827914): G protein-activated inward rectifier potassium channel 3 [K05002]
- Kcnj5 (119810187): G protein-activated inward rectifier potassium channel 4 isoform X1 [K04999]
- Egfr (119812357): epidermal growth factor receptor isoform X1 [K04361; EC 2.7.10.1]
- Cdkn1a (119823049): cyclin-dependent kinase inhibitor 1 [K06625]

[Compounds on the reference map, across all species]
Calcium cation; Diacylglycerol; Arachidonate; Potassium cation; Prostaglandin H2; Nitric oxide; 3',5'-Cyclic AMP; Prostaglandin E2; Prostaglandin F2alpha; 3',5'-Cyclic GMP; D-myo-Inositol 1,4,5-trisphosphate; Cyclic ADP-ribose

[Related pathways]
- Arachidonic acid metabolism; MAPK signaling pathway; Calcium signaling pathway; Cell cycle
